One subsystem of EMBL GEMs Lactobacillus hokkaidonensis JCM 18461 LOOC260, a genome-scale metabolic model of Lactobacillus hokkaidonensis JCM 18461 LOOC260: 23 reactions and 17 genes.
The model file names no subsystems; reactions are grouped by the subsystem or pathway that their identifiers have in BiGG, VMH, KEGG or MetaCyc, so a group may be only a fragment of its pathway.

reaction | equation | compartment | EC | gene rule | PMID
4-aminobutyrate transaminase | 4-Aminobutanoate + 2-Oxoglutarate → L-Glutamate + Succinic semialdehyde | cytosol | 2.6.1.19 | WP_041093252.1 | -
N-acetylglutamate synthase | Acetyl-CoA + L-Glutamate → N-Acetyl-L-glutamate + Coenzyme A + H+ | cytosol | 2.3.1.1 | WP_041091998.1 or WP_082232218.1 | -
Acetylglutamate kinase | N-Acetyl-L-glutamate + ATP → N-Acetyl-L-glutamyl 5-phosphate + ADP | cytosol | 2.7.2.8 | WP_041092000.1 | -
N-acetyl-g-glutamyl-phosphate reductase | N-Acetyl-L-glutamate 5-semialdehyde + Nicotinamide adenine dinucleotide phosphate + Phosphate ⇌ N-Acetyl-L-glutamyl 5-phosphate + H+ + Nicotinamide adenine dinucleotide phosphate - reduced | cytosol | 1.2.1.38 | WP_041091997.1 | -
Acetylornithine transaminase | N2-Acetyl-L-ornithine + 2-Oxoglutarate ⇌ N-Acetyl-L-glutamate 5-semialdehyde + L-Glutamate | cytosol | 2.6.1.11 | WP_041092002.1 | -
Glutamate 5-kinase | ATP + L-Glutamate → ADP + L-Glutamate 5-phosphate | cytosol | 2.7.2.11 | WP_041094732.1 | -
Glutamate-5-semialdehyde dehydrogenase | L-Glutamate 5-phosphate + H+ + Nicotinamide adenine dinucleotide phosphate - reduced → L-Glutamate 5-semialdehyde + Nicotinamide adenine dinucleotide phosphate + Phosphate | cytosol | 1.2.1.41 | WP_041094731.1 | -
L-glutamate 5-semialdehyde dehydratase (spontaneous) | L-Glutamate 5-semialdehyde → 1-Pyrroline-5-carboxylate + H+ + H2O | cytosol | - | none (spontaneous) | -
Pyrroline-5-carboxylate reductase | 1-Pyrroline-5-carboxylate + 2 H+ + Nicotinamide adenine dinucleotide phosphate - reduced → Nicotinamide adenine dinucleotide phosphate + L-Proline | cytosol | 1.5.1.2 | WP_041095154.1 | -
Pyrroline-5-carboxylate reductase(nadh) | 1-Pyrroline-5-carboxylate + 2 H+ + Nicotinamide adenine dinucleotide - reduced → Nicotinamide adenine dinucleotide + L-Proline | cytosol | 1.5.99.8 | WP_041095154.1 | -
Succinate-semialdehyde dehydrogenase (NAD) | H2O + Nicotinamide adenine dinucleotide + Succinic semialdehyde → 2 H+ + Nicotinamide adenine dinucleotide - reduced + Succinate | cytosol | 1.2.1.24 | WP_041093643.1 | -
Succinate-semialdehyde dehydrogenase (NADP) | H2O + Nicotinamide adenine dinucleotide phosphate + Succinic semialdehyde → 2 H+ + Nicotinamide adenine dinucleotide phosphate - reduced + Succinate | cytosol | 1.2.1.79 | WP_041093643.1 | -
Acetylornithine deacetylase | N2-Acetyl-L-ornithine + H2O → Acetate + Ornithine | cytosol | 3.5.1.16 | - | -
Ornithine carbamoyltransferase | Carbamoyl phosphate + Ornithine ⇌ L-Citrulline + H+ + Phosphate | cytosol | 2.1.3.3 | WP_041092004.1 | -
Argininosuccinate synthase | L-Aspartate + ATP + L-Citrulline → AMP + N(omega)-(L-Arginino)succinate + H+ + Diphosphate | cytosol | 6.3.4.5 | WP_041094260.1 | -
Argininosuccinate lyase | N(omega)-(L-Arginino)succinate ⇌ L-Arginine + Fumarate | cytosol | 4.3.2.1 | WP_041094259.1 | -
Adenosylmethionine decarboxylase | S-Adenosyl-L-methionine + H+ → S-Adenosylmethioninamine + CO2 | cytosol | 4.1.1.50 | - | -
Spermidine synthase | S-Adenosylmethioninamine + Putrescine → 5-Methylthioadenosine + H+ + Spermidine | cytosol | 2.5.1.16 | - | -
5  methylthioadenosine phosphorylase | 5-Methylthioadenosine + Phosphate → Adenine + 5-Methylthio-5-deoxy-D-ribose 1-phosphate | cytosol | 2.4.2.28 | - | -
5-methylthioribose-1-phosphate isomerase | 5-Methylthio-5-deoxy-D-ribose 1-phosphate ⇌ 5-Methylthio-5-deoxy-D-ribulose 1-phosphate | cytosol | 5.3.1.23 | - | -
5-Methylthio-5-deoxy-D-ribulose 1-phosphate dehydratase | 5-Methylthio-5-deoxy-D-ribulose 1-phosphate → H2O + 2,3-diketo-5-methylthio-1-phosphopentane | cytosol | 4.2.1.109 | - | -
2 3 diketo 5 methylthio 1 phosphopentane degradation reaction | 3 H2O + 2,3-diketo-5-methylthio-1-phosphopentane → Formate + 6 H+ + Phosphate + 2-keto-4-methylthiobutyrate | cytosol | - | - | -
Carbamoyl-phosphate synthase (glutamine-hydrolysing) | 2 ATP + L-Glutamine + H2O + Bicarbonate → 2 ADP + Carbamoyl phosphate + L-Glutamate + 2 H+ + Phosphate | cytosol | 6.3.5.5 | (WP_041091996.1 and WP_041093535.1) or (WP_041094986.1 and WP_041094988.1) | -

Genes: WP_041093252.1, WP_041092000.1, WP_041091998.1, WP_082232218.1, WP_041092002.1, WP_041091997.1, WP_041094259.1, WP_041094260.1, WP_041091996.1, WP_041093535.1, WP_041094986.1, WP_041094988.1, WP_041094731.1, WP_041094732.1, WP_041092004.1, WP_041095154.1, WP_041093643.1

Subsystem: Arginine and proline metabolism